Pathway: Porphyrin metabolism - Telopea speciosissima (New South Wales waratah)
KEGG pathway tss00860
Organism: Telopea speciosissima (New South Wales waratah) (Eukaryotes > Plants > Eudicots > Protea family)
The steps and any description are KEGG's general ones. This genome's genes are matched to them by orthology.
Class: Metabolism > Metabolism of cofactors and vitamins

Porphyrins are a group of chemical compounds with the backbone ring structure consisting of four linked pyrrole units. Metal complexes of porphyrins, as well as those of corrinoids with the one-carbon shorter ring structure, play important biological roles. They include iron-containing heme, magnesium-containing chlorophyll, nickel-containing coenzyme F430 and cobalt-containing cobamide (such as vitamin B12 coenzyme) as shown in this map.

Heme biosynthesis, plants and bacteria, glutamate => heme (module M00121, complete in this genome)
1) L-Glutamate => L-Glutamyl-tRNA(Glu). tRNA(Glu) + L-Glutamate + ATP <=> L-Glutamyl-tRNA(Glu) + Diphosphate + AMP (R05578, EC 6.1.1.17). Catalysed by glutamyl-tRNA synthetase: 122664236, 122667884.
2) L-Glutamyl-tRNA(Glu) => (S)-4-Amino-5-oxopentanoate. L-Glutamyl-tRNA(Glu) + NADPH + H+ <=> (S)-4-Amino-5-oxopentanoate + tRNA(Glu) + NADP+ (R04109, EC 1.2.1.70). Catalysed by glutamyl-tRNA reductase: 122661939.
3) (S)-4-Amino-5-oxopentanoate => 5-Aminolevulinate. 5-Aminolevulinate <=> (S)-4-Amino-5-oxopentanoate (R02272, EC 5.4.3.8). Catalysed by glutamate-1-semialdehyde 2,1-aminomutase: 122656521.
4) 5-Aminolevulinate => Porphobilinogen. 2 5-Aminolevulinate <=> Porphobilinogen + 2 H2O (R00036, EC 4.2.1.24). Catalysed by porphobilinogen synthase: 122651490, 122664183.
5) Porphobilinogen => Hydroxymethylbilane. 4 Porphobilinogen + H2O <=> Hydroxymethylbilane + 4 Ammonia (R00084, EC 2.5.1.61). Catalysed by hydroxymethylbilane synthase: 122651513.
6) Hydroxymethylbilane => Uroporphyrinogen III. Hydroxymethylbilane <=> Uroporphyrinogen III + H2O (R03165, EC 4.2.1.75). Catalysed by uroporphyrinogen-III synthase: 122660128, 122662484.
7) Uroporphyrinogen III => Coproporphyrinogen III. Uroporphyrinogen III <=> Coproporphyrinogen III + 4 CO2 (R03197, EC 4.1.1.37). Catalysed by uroporphyrinogen decarboxylase: 122663997, 122671093.
8) Coproporphyrinogen III => Protoporphyrinogen IX. Coproporphyrinogen III + Oxygen <=> Protoporphyrinogen IX + 2 CO2 + 2 H2O (R03220, EC 1.3.3.3). Catalysed by coproporphyrinogen III oxidase: 122639266, 122640478, 122652852.
9) Protoporphyrinogen IX => Protoporphyrin. Protoporphyrinogen IX + 3 Oxygen <=> Protoporphyrin + 3 Hydrogen peroxide (R03222, EC 1.3.3.4). Catalysed by protoporphyrinogen/coproporphyrinogen III oxidase: 122658023, 122671073.
10) Protoporphyrin => Heme. Protoporphyrin + Fe2+ <=> Heme + 2 H+ (R00310, EC 4.98.1.1). Catalysed by protoporphyrin/coproporphyrin ferrochelatase: 122649042, 122654386.

Heme biosynthesis, bacteria, glutamyl-tRNA => coproporphyrin III => heme (module M00926, partly present)
1) L-Glutamyl-tRNA(Glu) => (S)-4-Amino-5-oxopentanoate. Reaction R04109 (122661939), as in step 2 of module M00121.
2) (S)-4-Amino-5-oxopentanoate => 5-Aminolevulinate. Reaction R02272 (122656521), as in step 3 of module M00121.
3) 5-Aminolevulinate => Porphobilinogen. Reaction R00036 (122651490, 122664183), as in step 4 of module M00121.
4) Porphobilinogen => Hydroxymethylbilane. Reaction R00084 (122651513), as in step 5 of module M00121.
5) Hydroxymethylbilane => Uroporphyrinogen III. Reaction R03165 (122660128, 122662484), as in step 6 of module M00121.
6) Uroporphyrinogen III => Coproporphyrinogen III. Reaction R03197 (122663997, 122671093), as in step 7 of module M00121.
7) Coproporphyrinogen III => Coproporphyrin III. Coproporphyrinogen III + 3 Oxygen <=> Coproporphyrin III + 3 Hydrogen peroxide (R04178, EC 1.3.3.15). Catalysed by protoporphyrinogen/coproporphyrinogen III oxidase: 122658023, 122671073.
8) Coproporphyrin III => Fe-coproporphyrin III. Fe-coproporphyrin III + 2 H+ <=> Coproporphyrin III + Fe2+ (R11329, EC 4.99.1.9). Catalysed by protoporphyrin/coproporphyrin ferrochelatase: 122649042, 122654386.
9) Fe-coproporphyrin III => Heme. Reaction R11522. No gene is listed for this step.

Siroheme biosynthesis, glutamyl-tRNA => siroheme (module M00846, partly present)
1) L-Glutamyl-tRNA(Glu) => (S)-4-Amino-5-oxopentanoate. Reaction R04109 (122661939), as in step 2 of module M00121.
2) (S)-4-Amino-5-oxopentanoate => 5-Aminolevulinate. Reaction R02272 (122656521), as in step 3 of module M00121.
3) 5-Aminolevulinate => Porphobilinogen. Reaction R00036 (122651490, 122664183), as in step 4 of module M00121.
4) Porphobilinogen => Hydroxymethylbilane. Reaction R00084 (122651513), as in step 5 of module M00121.
5) Hydroxymethylbilane => Uroporphyrinogen III. Reaction R03165 (122660128, 122662484), as in step 6 of module M00121.
6) Uroporphyrinogen III => Precorrin 2. 2 S-Adenosyl-L-methionine + Uroporphyrinogen III <=> 2 S-Adenosyl-L-homocysteine + Precorrin 2 (R03194, EC 2.1.1.107). Catalysed by uroporphyrin-III C-methyltransferase: 122641632, 122644159.
7) Precorrin 2 => Sirohydrochlorin. Reaction R03947. No gene is listed for this step.
8) Sirohydrochlorin => Siroheme. Siroheme + 2 H+ <=> Fe2+ + Sirohydrochlorin (R02864, EC 4.99.1.4). Catalysed by sirohydrochlorin ferrochelatase: 122671546.

Further reactions
* Uroporphyrinogen I => Coproporphyrinogen I. Uroporphyrinogen I <=> Coproporphyrinogen I + 4 CO2 (R04972, EC 4.1.1.37). Catalysed by uroporphyrinogen decarboxylase: 122663997, 122671093.
* Protoporphyrin => Magnesium protoporphyrin. ATP + Protoporphyrin + Magnesium cation + H2O <=> ADP + Orthophosphate + Magnesium protoporphyrin + 2 H+ (R03877, EC 6.6.1.1). Catalysed by magnesium chelatase subunit H: 122641600; magnesium chelatase subunit D: 122642510; magnesium chelatase subunit I: 122640074, 122651366.
* Magnesium protoporphyrin => Magnesium protoporphyrin monomethyl ester. S-Adenosyl-L-methionine + Magnesium protoporphyrin <=> S-Adenosyl-L-homocysteine + Magnesium protoporphyrin monomethyl ester (R04237, EC 2.1.1.11). Catalysed by magnesium-protoporphyrin O-methyltransferase: 122653682.
* Magnesium protoporphyrin monomethyl ester => 13(1)-Hydroxy-magnesium-protoporphyrin IX 13-monomethyl ester. Magnesium protoporphyrin monomethyl ester + NADPH + H+ + Oxygen <=> 13(1)-Hydroxy-magnesium-protoporphyrin IX 13-monomethyl ester + NADP+ + H2O (R06265, EC 1.14.13.81). Catalysed by magnesium-protoporphyrin IX monomethyl ester (oxidative) cyclase: 122641146.
* 13(1)-Hydroxy-magnesium-protoporphyrin IX 13-monomethyl ester => 13(1)-Oxo-magnesium-protoporphyrin IX 13-monomethyl ester. 13(1)-Hydroxy-magnesium-protoporphyrin IX 13-monomethyl ester + NADPH + H+ + Oxygen <=> 13(1)-Oxo-magnesium-protoporphyrin IX 13-monomethyl ester + NADP+ + 2 H2O (R06266, EC 1.14.13.81). Catalysed by magnesium-protoporphyrin IX monomethyl ester (oxidative) cyclase: 122641146.
* 13(1)-Oxo-magnesium-protoporphyrin IX 13-monomethyl ester => Divinylprotochlorophyllide. 13(1)-Oxo-magnesium-protoporphyrin IX 13-monomethyl ester + NADPH + H+ + Oxygen <=> Divinylprotochlorophyllide + NADP+ + 2 H2O (R06267, EC 1.14.13.81). Catalysed by magnesium-protoporphyrin IX monomethyl ester (oxidative) cyclase: 122641146.
* Protochlorophyllide => Chlorophyllide. Chlorophyllide + NADP+ <=> Protochlorophyllide + NADPH + H+ (R03845, EC 1.3.1.33). Catalysed by protochlorophyllide reductase: 122640991.
* Chlorophyllide => Chlorophyll a. Chlorophyllide + Phytyl diphosphate <=> Chlorophyll a + Diphosphate (R06284, EC 2.5.1.62). Catalysed by chlorophyll/bacteriochlorophyll a synthase: 122670977.
* Chlorophyll a => Chlorophyllide. Chlorophyll a + H2O <=> Chlorophyllide + Phytol (R05618, EC 3.1.1.14). Catalysed by chlorophyllase: 122641795, 122648733.
* Chlorophyllide => 7(1)-Hydroxychlorophyllide a. Chlorophyllide + Oxygen + NADPH + H+ <=> 7(1)-Hydroxychlorophyllide a + H2O + NADP+ (R08203, EC 1.14.13.122). Catalysed by chlorophyllide a oxygenase: 122667016, 122668038.
* 7(1)-Hydroxychlorophyllide a => Chlorophyllide b. 7(1)-Hydroxychlorophyllide a + Oxygen + NADPH + H+ <=> Chlorophyllide b + 2 H2O + NADP+ (R08204, EC 1.14.13.122). Catalysed by chlorophyllide a oxygenase: 122667016, 122668038.
* Chlorophyllide b => 7(1)-Hydroxychlorophyllide a. 7(1)-Hydroxychlorophyllide a + NAD+ <=> Chlorophyllide b + NADH + H+ (R08914, EC 1.1.1.294). Catalysed by chlorophyll(ide) b reductase: 122648689, 122654498.
* Chlorophyllide => Pheophorbide a. Chlorophyllide + 2 H+ <=> Pheophorbide a + Magnesium cation (R09033, EC 4.99.1.10). Catalysed by magnesium dechelatase: 122665171, 122667503, 122668442.
* Pheophorbide a => Red chlorophyll catabolite. Pheophorbide a + 2 Reduced ferredoxin + 2 H+ + Oxygen <=> Red chlorophyll catabolite + 2 Oxidized ferredoxin (R08921, EC 1.14.15.17). Catalysed by pheophorbide a oxygenase: 122650451.
* Red chlorophyll catabolite => Primary fluorescent chlorophyll catabolite. Primary fluorescent chlorophyll catabolite + 2 Oxidized ferredoxin <=> Red chlorophyll catabolite + 2 Reduced ferredoxin + 2 H+ (R09032, EC 1.3.7.12). Catalysed by red chlorophyll catabolite reductase: 122651858.
* Bacteriochlorophyllide b => Geranylgeranyl bacteriochlorophyllide b. Bacteriochlorophyllide b + Geranylgeranyl diphosphate <=> Geranylgeranyl bacteriochlorophyllide b + Diphosphate (R11517, EC 2.5.1.133). Catalysed by chlorophyll/bacteriochlorophyll a synthase: 122670977.
* Geranylgeranyl bacteriochlorophyllide b => Bacteriochlorophyll b. Geranylgeranyl bacteriochlorophyllide b + 3 NADPH + 3 H+ <=> Bacteriochlorophyll b + 3 NADP+ (R11518, EC 1.3.1.111). Catalysed by geranylgeranyl diphosphate/geranylgeranyl-bacteriochlorophyllide a reductase: 122654450.
* Bacteriochlorophyllide a => Geranylgeranyl bacteriochlorophyllide a. Geranylgeranyl diphosphate + Bacteriochlorophyllide a <=> Geranylgeranyl bacteriochlorophyllide a + Diphosphate (R11514, EC 2.5.1.133). Catalysed by chlorophyll/bacteriochlorophyll a synthase: 122670977.
* Geranylgeranyl bacteriochlorophyllide a => Bacteriochlorophyll a. Bacteriochlorophyll a + 3 NADP+ <=> Geranylgeranyl bacteriochlorophyllide a + 3 NADPH + 3 H+ (R11226, EC 1.3.1.111). Catalysed by geranylgeranyl diphosphate/geranylgeranyl-bacteriochlorophyllide a reductase: 122654450.
* Chlorophyllide b => 7(1)-Hydroxychlorophyllide a. 7(1)-Hydroxychlorophyllide a + NADP+ <=> Chlorophyllide b + NADPH + H+ (R08915, EC 1.1.1.294). Catalysed by chlorophyll(ide) b reductase: 122648689, 122654498.
* Chlorophyllide b => Chlorophyll b. Chlorophyllide b + Phytyl diphosphate <=> Chlorophyll b + Diphosphate (R09067, EC 2.5.1.62). Catalysed by chlorophyll/bacteriochlorophyll a synthase: 122670977.
* Chlorophyll b => Chlorophyllide b. Chlorophyll b + H2O <=> Chlorophyllide b + Phytol (R09068, EC 3.1.1.14). Catalysed by chlorophyllase: 122641795, 122648733.
* Chlorophyll b => 7(1)-Hydroxychlorophyll a. 7(1)-Hydroxychlorophyll a + NAD+ <=> Chlorophyll b + NADH + H+ (R09069, EC 1.1.1.294). Catalysed by chlorophyll(ide) b reductase: 122648689, 122654498.
* 7(1)-Hydroxychlorophyll a => Chlorophyll a. 7(1)-Hydroxychlorophyll a + 2 Reduced ferredoxin + 2 H+ <=> Chlorophyll a + 2 Oxidized ferredoxin + H2O (R09071, EC 1.17.7.2). Catalysed by 7-hydroxymethyl chlorophyll a reductase: 122656227.
* Chlorophyll a => Pheophytin a. Chlorophyll a + 2 H+ <=> Pheophytin a + Magnesium cation (R08584, EC 4.99.1.10). Catalysed by magnesium dechelatase: 122665171, 122667503, 122668442.
* Chlorophyll b => 7(1)-Hydroxychlorophyll a. 7(1)-Hydroxychlorophyll a + NADP+ <=> Chlorophyll b + NADPH + H+ (R09070, EC 1.1.1.294). Catalysed by chlorophyll(ide) b reductase: 122648689, 122654498.
* Divinylprotochlorophyllide => Divinyl chlorophyllide a. Divinyl chlorophyllide a + NADP+ <=> Divinylprotochlorophyllide + NADPH + H+ (R06286, EC 1.3.1.33). Catalysed by protochlorophyllide reductase: 122640991.
* Divinyl chlorophyllide a => Chlorophyllide. Divinyl chlorophyllide a + NADPH + H+ <=> Chlorophyllide + NADP+ (R06272, EC 1.3.1.75). Catalysed by divinyl chlorophyllide a 8-vinyl-reductase: 122653775, 122658894.
* Divinylprotochlorophyllide => Protochlorophyllide. Divinylprotochlorophyllide + NADPH + H+ <=> Protochlorophyllide + NADP+ (R06896, EC 1.3.1.75). Catalysed by divinyl chlorophyllide a 8-vinyl-reductase: 122653775, 122658894.
* Fe2+ => Fe3+. Oxygen + 4 Fe2+ + 4 H+ <=> 4 Fe3+ + 2 H2O (R00078, EC 1.16.3.1). Catalysed by ferritin heavy chain: 122662891, 122670372; frataxin: 122639389, 122658170.
* Biliverdin => (3Z)-Phytochromobilin. (3Z)-Phytochromobilin + 2 Oxidized ferredoxin <=> Biliverdin + 2 Reduced ferredoxin (R03678, EC 1.3.7.4). Catalysed by phytochromobilin:ferredoxin oxidoreductase: 122671382.
* Heme => Heme O. Heme + H2O + trans,trans-Farnesyl diphosphate <=> Heme O + Diphosphate (R07411, EC 2.5.1.141). Catalysed by heme o synthase: 122646043.
* Heme O => Heme A. Heme O + H2O + 2 Acceptor <=> Heme A + 2 Reduced acceptor (R07412, EC 1.17.99.9). Catalysed by heme a synthase: 122651997.
* Heme => Biliverdin + Fe2+. Heme + 6 Reduced ferredoxin + 3 Oxygen + 6 H+ <=> Biliverdin + Fe2+ + CO + 6 Oxidized ferredoxin + 3 H2O (R11579, EC 1.14.15.20). Catalysed by heme oxygenase (biliverdin-producing, ferredoxin): 122649973.

Other genes on the map
* [EC:6.6.1.1]

Modules complete in this genome
* Heme biosynthesis, plants and bacteria, glutamate => heme (M00121)
